Organism: Mus musculus (translated from human by orthology)

Regulation collected from pathway and interaction resources:
- Foxp3 (Forkhead box protein P3) regulates transcription of [this gene product] [HTRIdb; PMID 20554955]
- Binding partners, no direction known: Krtap4-2 [HPRD, SPIKE; PMID 16189514, 16713569]; Krtap4-24 [HPRD, SPIKE; PMID 16189514, 16713569]; Krtap4-25 [HPRD, SPIKE; PMID 16189514, 16713569]; Krtap4-7 [HPRD, SPIKE; PMID 16189514, 16713569]; [this gene product] [HINT, HuRI; PMID 17868694, 24038671, 26805589]; Sufu [HPRD, SPIKE; PMID 16189514]

Target: Qprt
Identifier: Q91X91
Protein name: Nicotinate-nucleotide pyrophosphorylase [carboxylating]